MapMan bin: RNA processing > RNA modification > mRNA polyadenylation > Cleavage Stimulatory Factor (CstF) complex > component CstF77/Rna14
Species: Physcomitrium patens
Database: MapMan bin assignment (MapMan store resource 542)
Identifier: 16.2.2.3.1
Parent bin: RNA processing > RNA modification > mRNA polyadenylation > Cleavage Stimulatory Factor (CstF) complex

Genes assigned to this bin (1):
- pp3c3_19050v3.1
